Organism: Jejuia pallidilutea. Proteins placed by automatic annotation (unreviewed entries).

Sub-pathway: CTP from cytidine
Step 1 of 3: uridine/cytidine kinase (EC 2.7.1.48). Genes: JCM19538_1181 (A0A098LPC6)
  cytidine + ATP = CMP + ADP + H(+) [RHEA:24674]
  uridine + ATP = UMP + ADP + H(+) [RHEA:16825]

Pathway: CTP biosynthesis via salvage pathway (pyrimidine metabolism) in Jejuia pallidilutea.
